# Cell wall organisation > pectin > homogalacturonan > biosynthesis

Organism: Populus trichocarpa
Source: MapMan bin assignment (PLAZA 5.0)

Cell wall organisation > pectin > homogalacturonan > biosynthesis > GAUT1:GAUT7 galacturonosyltransferase heterodimer (4):
LOC112324535, LOC18100052, LOC7488923, LOC7494027

Cell wall organisation > pectin > homogalacturonan > biosynthesis > methyltransferase (QUA) (1):
LOC7464892

Cell wall organisation > pectin > homogalacturonan > biosynthesis > methyltransferase (CGR) (3):
LOC7469664, LOC7470771, LOC7472630

Identifier: 21.3.1.1
Parent bin: Cell wall organisation > pectin > homogalacturonan
Child terms with annotated genes: Cell wall organisation > pectin > homogalacturonan > biosynthesis > GAUT1:GAUT7 galacturonosyltransferase heterodimer (4); Cell wall organisation > pectin > homogalacturonan > biosynthesis > methyltransferase (QUA) (1); Cell wall organisation > pectin > homogalacturonan > biosynthesis > methyltransferase (CGR) (3)
